Organism: Ceratophyllum demersum
Source: MapMan bin assignment (PLAZA 5.0)

Non-photorespiratory (12):
CDE01G0109, CDE02G0739, CDE02G1108, CDE02G1574, CDE02G2155, CDE04G0202, CDE05G3014, CDE06G0240, CDE06G2051, CDE07G0155, CDE10G0671, CDE10G0952

Cysteine (10):
CDE02G4041, CDE02G4241, CDE04G1452, CDE04G2926, CDE05G0521, CDE05G0623, CDE05G0661, CDE07G0218, CDE07G1605, CDE08G0982

Glycine (4):
CDE06G2522, CDE08G1555, CDE02G2256, CDE06G0540

MapMan bin: Amino acid metabolism > biosynthesis > serine family
Identifier: 4.1.4
Parent bin: Amino acid metabolism > biosynthesis
Child terms with annotated genes: Amino acid metabolism > biosynthesis > serine family > non-photorespiratory serine (12); Amino acid metabolism > biosynthesis > serine family > cysteine (10); Amino acid metabolism > biosynthesis > serine family > glycine (4)
